MapMan bin: RNA biosynthesis > transcriptional regulation > Homeobox  transcription factor superfamily > transcription factor (KNOX)
Species: Marchantia polymorpha
Database: MapMan bin assignment (PLAZA 5.0)
Identifier: 15.5.3.4
Parent bin: RNA biosynthesis > transcriptional regulation > Homeobox  transcription factor superfamily

Genes assigned to this bin (1):
- Mapoly0175s0020
